A KEGG organism pathway
Organism: Apodemus sylvaticus (European woodmouse) (Eukaryotes > Animals > Mammals > Rodents)
The steps and any description are KEGG's general ones. This genome's genes are matched to them by orthology.

Interactions and regulation (reference wiring, genes placed by orthology):
* Amfr activates the complex of Uba52 group (Uba52, Rps27a, Ubc, Ubb, 127663693 [RP-S27Ae], 127665765 [RP-S27Ae], 127671979 [RP-S27Ae], 127672691 [RP-S27Ae], 127691046 [RP-S27Ae]) + Mfn1 group (Mfn1, Mfn2, Rhot1, Rhot2, Fkbp8, Tomm70) by ubiquitination.
* Smurf1/Smurf2 activates the complex of Uba52 group + Mfn1 group by ubiquitination.
* Traf2 activates the complex of Uba52 group + Mfn1 group by ubiquitination.
* The complex of Pink1 + Tomm40/Tomm40l + Tomm70 + Tomm20/Tomm20l/127694101 [TOM20] activates Siah1, Arih1 and Becn1.
* The complex of Pink1 + Tomm40/Tomm40l + Tomm70 + Tomm20/Tomm20l/127694101 [TOM20] activates Prkn by phosphorylation.
* Arih1 activates the complex of Uba52 group + Mfn1 group by ubiquitination.
* Siah1 activates the complex of Uba52 group + Mfn1 group by ubiquitination.
* Prkn activates the complex of Uba52 group + Mfn1 group by ubiquitination.
* Prkn inhibits Mfn2.
* Pink1 activates Bcl2l1 by phosphorylation.
* Bcl2l1 inhibits Pgam5.
* Huwe1 activates the complex of Uba52 group + Mfn1 group by ubiquitination.
* Mul1 activates the complex of Uba52 group + Mfn1 group by ubiquitination.
* Tbk1 activates Sqstm1, Calcoco2 and Optn by phosphorylation.
* Calcoco2 binds Gabarapl2 group (Gabarapl2, Gabarapl1, Gabarap, Map1lc3b, Map1lc3a, 127671808 [GABARAP], 127689487 [GABARAP]).
* Sqstm1 binds Gabarapl2 group.
* Optn binds Gabarapl2 group.
* Usp8 activates Prkn.
* Usp15 inhibits Mfn1 group.
* Mfn1 group binds Tax1bp1, Sqstm1, Calcoco2, Optn and Nbr1.
* Tax1bp1 binds Gabarapl2 group.
* Nbr1 binds Gabarapl2 group.
* Usp30 inhibits Mfn1 group.
* Ulk1 activates Bnip3 by phosphorylation.
* Bnip3 binds Gabarapl2 group.
* Eif2ak3 phosphorylates Eif2s1.
* Eif2s1 activates Atf4.
* Atf4 induces expression of Prkn.
* Hras group (Hras, Kras, Nras, Mras, Rras, Rras2, 127681645 [NRAS]) indirectly activates Hif1a.
* Hif1a induces expression of Bnip3.
* Mapk8/Mapk9/Mapk10 activates Jun by phosphorylation.
* E2f1 induces expression of Bnip3.
* Rela represses expression of Bnip3.
* Fkbp8 binds Gabarapl2 group.
* Mul1 binds Gabarapl2 group.
* Samm50 binds Gabarapl2 group.
* Phb2 binds Gabarapl2 group.
* Nlrx1 binds Gabarapl2 group.
* Mtx3 group (Mtx3, Mtx1, Mtx2, 127697720 [MTX]) binds Gabarapl2 group.
* Rabgef1 activates Rab5a/Rab5b/Rab5c.
* The complex of Mon1b/Mon1a + Ccz1 activates Rab7a/Rab7b.
* Prkn indirectly activates Mitf and Tfe3.
* Fis1 activates Tbc1d15/Tbc1d17.
* Tbc1d15/Tbc1d17 activates Rab7a/Rab7b.

Genes:
* Hras (127694304): (RefSeq) GTPase HRas isoform X1 [K02833]
* Uba52 (127668630): ubiquitin-large subunit ribosomal protein L40e [K02927]
* 127663693: ubiquitin-40S ribosomal protein S27a-like [K02977]
* 127665765: ubiquitin-40S ribosomal protein S27a-like [K02977]
* 127671979: ubiquitin-like [K02977]
* 127672691: ubiquitin-40S ribosomal protein S27a-like [K02977]
* 127691046: ubiquitin-40S ribosomal protein S27a-like [K02977]
* Rps27a (127696043): (RefSeq) ubiquitin-40S ribosomal protein S27a [K02977]
* Csnk2a2 (127671475): casein kinase II subunit alpha [K03097; EC 2.7.11.1]
* Csnk2a1 (127686064): casein kinase II subunit alpha [K03097; EC 2.7.11.1]
* Csnk2b (127669607): (RefSeq) casein kinase II subunit beta [K03115]
* Traf2 (127685067): TNF receptor-associated factor 2 [K03173; EC 2.3.2.27]
* Eif2s1 (127687202): translation initiation factor 2 subunit 1 [K03237]
* Atf4 (127667893): cyclic AMP-dependent transcription factor ATF-4 [K04374]
* Mapk8 (127690613): mitogen-activated protein kinase 8/9/10 (c-Jun N-terminal kinase) [K04440; EC 2.7.11.24]
* Mapk9 (127693530): mitogen-activated protein kinase 8/9/10 (c-Jun N-terminal kinase) [K04440; EC 2.7.11.24]
* Mapk10 (127696261): mitogen-activated protein kinase 8/9/10 (c-Jun N-terminal kinase) [K04440; EC 2.7.11.24]
* Jun (127680955): transcription factor AP-1 [K04448]
* Tp53 (127694234): (RefSeq) cellular tumor antigen p53 isoform X1 [K04451]
* Siah1 (127672025): E3 ubiquitin-protein ligase SIAH1 [K04506; EC 2.3.2.27]
* Prkn (127673615): parkin [K04556; EC 2.3.2.31]
* Bcl2l1 (127686078): (RefSeq) bcl-2-like protein 1 isoform X1 [K04570]
* Smurf1 (127672580): E3 ubiquitin ligase SMURF1/2 [K04678; EC 2.3.2.26]
* Smurf2 (127693691): E3 ubiquitin ligase SMURF1/2 [K04678; EC 2.3.2.26]
* Sp1 (127667326): transcription factor Sp1 [K04684]
* Rela (127692218): transcription factor p65 [K04735]
* Tbk1 (127670474): TANK-binding kinase 1 [K05410; EC 2.7.11.10]
* Pink1 (127681514): PTEN induced putative kinase 1 [K05688; EC 2.7.11.1]
* Src (127686172): tyrosine-protein kinase Src [K05704; EC 2.7.10.2]
* Mfn2 (127681650): mitofusin 2 [K06030; EC 3.6.5.-]
* Samm50 (127667674): outer membrane protein insertion porin family [K07277]
* Kras (127679399): (RefSeq) GTPase KRas isoform X1 [K07827]
* 127681645: LOW QUALITY PROTEIN: GTPase NRas-like [K07828]
* Nras (127682882): (RefSeq) GTPase NRas [K07828]
* Rras (127669573): (RefSeq) ras-related protein R-Ras [K07829]
* Rras2 (127697663): (RefSeq) ras-related protein R-Ras2 isoform X1 [K07830]
* Mras (127688675): (RefSeq) ras-related protein M-Ras [K07831]
* Rhot1 (127693285): (RefSeq) mitochondrial Rho GTPase 1 isoform X1 [K07870; EC 3.6.5.-]
* Rhot2 (127695326): (RefSeq) mitochondrial Rho GTPase 2 [K07871; EC 3.6.5.-]
* Rab5a (127692129): (RefSeq) ras-related protein Rab-5A [K07887]
* Rab5b (127670696): (RefSeq) ras-related protein Rab-5B [K07888]
* Rab5c (127694216): (RefSeq) ras-related protein Rab-5C [K07889]
* Rab7a (127678916): (RefSeq) ras-related protein Rab-7a [K07897; EC 3.6.5.2]
* Rab7b (127697135): (RefSeq) ras-related protein Rab-7b isoform X1 [K07898]
* Hif1a (127687236): hypoxia-inducible factor 1 alpha [K08268]
* Becn1 (127695545): beclin [K08334]
* Gabarapl2 (127671737): GABA(A) receptor-associated protein [K08341]
* 127671808: GABA(A) receptor-associated protein [K08341]
* Gabarapl1 (127679291): GABA(A) receptor-associated protein [K08341]
* 127689487: GABA(A) receptor-associated protein [K08341]
* Gabarap (127695417): GABA(A) receptor-associated protein [K08341]
* Ubc (127673316): ubiquitin B/C [K08770]
* Ubb (127693443): ubiquitin B/C [K08770]
* Eif2ak3 (127678744): eukaryotic translation initiation factor 2-alpha kinase 3 [K08860; EC 2.7.11.1]
* Tfe3 (127675011): transcription factor E3 [K09105]
* Foxo3 (127669470): forkhead box protein O3 [K09408]
* Mitf (127678982): microphthalmia-associated transcription factor [K09455]
* Fkbp8 (127668372): FK506-binding protein 8 [K09574; EC 5.2.1.8]
* Map1lc3b (127671812): microtubule-associated protein 1 light chain [K10435]
* Map1lc3a (127686124): microtubule-associated protein 1 light chain [K10435]
* Huwe1 (127675075): E3 ubiquitin-protein ligase HUWE1 [K10592; EC 2.3.2.26]
* Amfr (127672139): E3 ubiquitin-protein ligase AMFR [K10636; EC 2.3.2.36]
* Tomm40 (127675278): mitochondrial import receptor subunit TOM40 [K11518]
* Tomm40l (127697010): mitochondrial import receptor subunit TOM40 [K11518]
* Usp8 (127685855): ubiquitin carboxyl-terminal hydrolase 8 [K11839; EC 3.4.19.12]
* Usp30 (127673398): ubiquitin carboxyl-terminal hydrolase 30 [K11851; EC 3.4.19.12]
* Arih1 (127688968): ariadne-1 [K11968; EC 2.3.2.31]
* Nlrx1 (127689185): NLR family member X1 [K12653]
* Vcp (127680691): (RefSeq) transitional endoplasmic reticulum ATPase [K13525]
* Sqstm1 (127694177): (RefSeq) sequestosome-1 isoform X1 [K14381]
* Bnip3 (127694707): BCL2/adenovirus E1B 19 kDa protein-interacting protein 3 [K15464]
* Pgam5 (127672868): serine/threonine-protein phosphatase PGAM5 [K15637; EC 3.1.3.16]
* Mul1 (127681517): E3 ubiquitin-protein ligase MUL1 [K15688; EC 2.3.2.27]
* Phb2 (127679182): (RefSeq) prohibitin-2 [K17081]
* E2f1 (127686109): transcription factor E2F1 [K17454]
* Tomm70 (127665489): mitochondrial import receptor subunit TOM70 [K17768]
* Tomm20 (127671628): mitochondrial import receptor subunit TOM20 [K17770]
* Tomm20l (127687258): mitochondrial import receptor subunit TOM20 [K17770]
* 127694101: mitochondrial import receptor subunit TOM20 [K17770]
* Mtx3 (127666774): metaxin [K17776]
* Mtx1 (127683115): metaxin [K17776]
* Mtx2 (127685487): metaxin [K17776]
* 127697720: metaxin [K17776]
* Atg9b (127678226): autophagy-related protein 9 [K17907]
* Atg9a (127692217): autophagy-related protein 9 [K17907]
* Fis1 (127672786): mitochondrial fission 1 protein [K17969]
* Nbr1 (127693409): next to BRCA1 gene 1 protein [K17987]
* Tbc1d17 (127669732): TBC1 domain family member 17 [K19945]
* Optn (127664730): optineurin [K19946]
* Rabgef1 (127673014): Rab5 GDP/GTP exchange factor [K20131]
* Tbc1d15 (127671065): TBC1 domain family member 15 [K20168]
* Mon1b (127671658): vacuolar fusion protein MON1 [K20195]
* Mon1a (127688559): vacuolar fusion protein MON1 [K20195]
* Usp15 (127671118): ubiquitin carboxyl-terminal hydrolase 15 [K21343; EC 3.4.19.12]
* Tax1bp1 (127678633): Tax1-binding protein 1 [K21347]
* Calcoco2 (127694346): calcium-binding and coiled-coil domain-containing protein 2 [K21348]
* Mfn1 (127683425): mitofusin 1 [K21356; EC 3.6.5.-]
* Ulk1 (127672542): serine/threonine-protein kinase ULK1 [K21357; EC 2.7.11.1]
* Ccz1 (127673134): vacuolar fusion protein CCZ1, animal type [K27045]

Name of this pathway: Mitophagy - animal - Apodemus sylvaticus (European woodmouse)
KEGG pathway asyl04137
Class: Cellular Processes > Transport and catabolism
